Organism: Campylobacter jejuni sub jejuni NCTC 11168 ATCC 700819, genome GCF_000009085.1 (Campylobacterota); 7 of 16 orthologous groups of one pathway present.

- RpoA, DNA-directed RNA polymerase, alpha subunit/40 kD subunit (COG0202): Cj1595 (YP_002344964.1, 337 aa)
- RpoB, DNA-directed RNA polymerase, beta subunit/140 kD subunit (COG0085): Cj0478 (YP_002343912.1, 1378 aa)
- RpoC, DNA-directed RNA polymerase, beta' subunit/160 kD subunit (COG0086): Cj0479 (YP_002343913.1, 1517 aa)
- RpoD, DNA-directed RNA polymerase, sigma subunit (sigma70/sigma32) (COG0568): Cj1001 (YP_002344396.1, 622 aa)
- RpoN, DNA-directed RNA polymerase specialized sigma subunit, sigma54 homolog (COG1508): Cj0670 (YP_002344093.1, 416 aa)
- RpoZ, DNA-directed RNA polymerase, subunit K/omega (COG1758): Cj1273c (YP_002344664.1, 74 aa)
- FliA, DNA-directed RNA polymerase specialized sigma subunit (COG1191): Cj0061c (YP_002343525.1, 238 aa)
Not found in this genome: RpoE (COG1595), RpoE (COG3343), RpoEps (COG5503), RpoF (COG1460), RPB5 (COG2012), RPB7 (COG1095), RPB9 (COG1594), RPB11 (COG1761), RPC10 (COG1996)

Pathway or system: RNA polymerase.
